Aromatic Acid Breakdown in Alkalitalea saponilacus SC BZ SP2
Subsystem of EMBL GEMs Alkalitalea saponilacus SC BZ SP2, a genome-scale metabolic model of Alkalitalea saponilacus SC BZ SP2. It holds 3 reactions and 2 genes.
The model file names no subsystems; reactions are grouped by the subsystem or pathway that their identifiers have in BiGG, VMH, KEGG or MetaCyc, so a group may be only a fragment of its pathway.

1. HPA permease
   H+ [periplasm] + 3 Hydroxyphenylacetic acid [periplasm] -> H+ [cytosol] + 3 Hydroxyphenylacetic acid [cytosol]
   Genes: WP_079557480.1

2. HPA monooxygenase, EC 1.14.14.9
   H+ + Nicotinamide adenine dinucleotide - reduced + O2 + 3 Hydroxyphenylacetic acid -> H2O + Nicotinamide adenine dinucleotide + 3-4-Dihydroxyphenylacetate  (cytosol)

3. Phenylacetic acid transport via outer membrane porin
   Phenylacetic acid [extracellular space] <-> Phenylacetic acid [periplasm]
   Genes: WP_079557942.1

Genes: WP_079557480.1, WP_079557942.1